Clusters of the STRING functional association network
Organism: Pantoea vagans

Mixed, incl. DoxX, and Glycosyltransferase Family 4: ALV92201.1, ALV92392.1, ALV92393.1, ALV92394.1, ALV94182.1, ALV94183.1
Mostly uncharacterized, incl. Glycosyltransferase like family 2, and Polysaccharide transport: ALV90677.1, ALV90689.1, ALV90897.1, ALV91135.1, ALV91136.1, ALV91137.1, ALV91138.1, ALV91139.1, ALV91140.1, ALV91142.1, ALV91145.1, ALV91146.1, ALV91151.1, ALV91161.1, ALV91162.1, ALV91785.1, ALV91791.1, ALV91797.1, ALV91798.1, ALV91799.1, ALV91873.1, ALV94326.1, ALV91969.1, ALV92246.1, ALV92247.1, ALV92248.1, ALV92249.1, ALV92301.1, ALV92333.1, ALV92336.1, ALV92402.1, ALV92586.1, ALV94380.1, ALV92805.1, ALV92806.1, ALV92807.1, ALV92947.1, ALV93268.1, ALV93269.1, ALV93288.1, ALV93562.1, ALV93563.1, ALV93574.1, ALV93714.1, ALV93718.1, ALV93719.1, ALV93720.1, ALV93722.1, ALV93738.1, ALV93739.1, ALV93740.1, ALV93766.1, ALV94027.1, ALV94028.1, ALV94029.1, ALV94030.1, ALV94031.1, ALV94032.1, ALV94034.1, ALV94035.1
Mostly uncharacterized, incl. Glycosyltransferase like family 2, and Polysaccharide transport: ALV90677.1, ALV90689.1, ALV91135.1, ALV91136.1, ALV91137.1, ALV91138.1, ALV91139.1, ALV91140.1, ALV91142.1, ALV91145.1, ALV91146.1, ALV91151.1, ALV91161.1, ALV91162.1, ALV91785.1, ALV91791.1, ALV91873.1, ALV91969.1, ALV92246.1, ALV92247.1, ALV92248.1, ALV92249.1, ALV92301.1, ALV92336.1, ALV92586.1, ALV94380.1, ALV92805.1, ALV92806.1, ALV92807.1, ALV93268.1, ALV93269.1, ALV93563.1, ALV93574.1, ALV93722.1, ALV93766.1, ALV94027.1, ALV94028.1, ALV94029.1, ALV94030.1, ALV94031.1, ALV94032.1, ALV94034.1, ALV94035.1
Mixed, incl. Glycosyltransferase like family 2, and Extracellular region: ALV90689.1, ALV91135.1, ALV91136.1, ALV91137.1, ALV91138.1, ALV91139.1, ALV91140.1, ALV91785.1, ALV91791.1, ALV91873.1, ALV91969.1, ALV92301.1, ALV92336.1, ALV94380.1, ALV92805.1, ALV92806.1, ALV92807.1, ALV93268.1, ALV93269.1, ALV93563.1, ALV93574.1, ALV93722.1, ALV93766.1, ALV94027.1, ALV94028.1, ALV94029.1, ALV94030.1, ALV94031.1, ALV94032.1, ALV94034.1, ALV94035.1
Mixed, incl. Glycosyltransferase like family 2, and Extracellular region: ALV90689.1, ALV91135.1, ALV91136.1, ALV91137.1, ALV91138.1, ALV91139.1, ALV91140.1, ALV91785.1, ALV91791.1, ALV91873.1, ALV91969.1, ALV92301.1, ALV92336.1, ALV94380.1, ALV92805.1, ALV92806.1, ALV92807.1, ALV93268.1, ALV93269.1, ALV93563.1, ALV93574.1, ALV93722.1, ALV93766.1
Mixed, incl. Glycosyltransferase like family 2, and Flagellar protein FlhE: ALV91785.1, ALV91791.1, ALV91969.1, ALV92336.1, ALV94380.1, ALV92805.1, ALV92806.1, ALV92807.1, ALV93268.1, ALV93269.1, ALV93563.1, ALV93722.1, ALV93766.1
Mixed, incl. Glycosyltransferase like family 2, and Intramembrane lipid transporter activity: ALV91791.1, ALV92336.1, ALV93268.1, ALV93269.1, ALV93563.1, ALV93722.1, ALV93766.1
Mixed, incl. Protein of unknown function (DUF1176), and Calcium ion binding: ALV90689.1, ALV91135.1, ALV91137.1, ALV91138.1, ALV91139.1, ALV91140.1, ALV91873.1, ALV93574.1
ATP-dependent activity, acting on RNA, and 3 exoribonuclease family, domain 1: rne, pnp, rfaH, rho, rhlB
Mixed, incl. FMN-dependent dehydrogenase, and NMT1/THI5 like: ALV94029.1, ALV94030.1, ALV94031.1, ALV94032.1, ALV94034.1
Mixed, incl. Polysaccharide transport, and Sporulation: ALV90677.1, ALV91142.1, ALV91145.1, ALV91146.1, ALV91151.1, ALV91161.1, ALV91162.1, ALV92246.1, ALV92247.1, ALV92248.1, ALV92249.1, ALV92586.1
Mixed, incl. Capsule polysaccharide biosynthesis protein, and ABC-2 type transporter: ALV91142.1, ALV91145.1, ALV91146.1, ALV91151.1, ALV91161.1, ALV91162.1
Mixed, incl. Bacterial regulatory proteins, lacI family, and Peptidase S24-like: ALV90897.1, ALV91797.1, ALV91798.1, ALV91799.1, ALV94326.1, ALV92333.1, ALV92402.1, ALV92947.1, ALV93288.1, ALV93562.1, ALV93714.1, ALV93718.1, ALV93719.1, ALV93720.1, ALV93738.1, ALV93739.1, ALV93740.1
Mixed, incl. Peptidase S24-like, and Bacterial regulatory proteins, lacI family: ALV90897.1, ALV94326.1, ALV92333.1, ALV92402.1, ALV93288.1, ALV93562.1, ALV93714.1, ALV93738.1, ALV93739.1, ALV93740.1
Peptidase S24-like, and DNA binding: ALV90897.1, ALV94326.1, ALV92333.1, ALV93288.1, ALV93562.1
Mixed, incl. Glutathione S-transferase, C-terminal domain, and Bacterial regulatory proteins, lacI family: ALV91797.1, ALV91798.1, ALV91799.1, ALV92947.1, ALV93718.1, ALV93719.1, ALV93720.1
Mixed, incl. CDP-alcohol phosphatidyltransferase activity, and Glycine zipper 2TM domain: ALV91310.1, pssA, ALV91313.1, ALV92271.1, ALV92883.1
Mixed, incl. Cellulose metabolic process, and Metallopeptidase activity: ALV90682.1, rlmJ, ALV90684.1, rsmJ, ALV91265.1, ALV91266.1, ALV91329.1, ALV91425.1, ALV91426.1, ALV91725.1, ALV91727.1, ALV91870.1, ALV91923.1, ALV91924.1, ALV92202.1, ALV92389.1, ALV92390.1, ALV92391.1, ALV92642.1, ALV92643.1, ALV92644.1, ALV92736.1, ALV92737.1, ALV92765.1, ALV92766.1, ALV92785.1, ALV92786.1, mgsA, ALV92954.1, ALV92959.1, ALV92969.1, ALV93096.1, ALV93237.1, ALV93248.1, ALV93250.1, ALV93396.1, ALV93561.1, ALV93754.1, ALV93785.1, ALV93786.1, ALV93862.1, ALV93863.1, ALV93864.1, ALV93865.1, bcsG, ALV93967.1, ALV93968.1, ALV93969.1, ALV93970.1, bcsA, ALV93972.1, ALV93973.1, ALV93974.1, ALV93975.1, ALV93976.1, ALV93977.1, yhjQ, ALV93979.1
Mixed, incl. Cellulose metabolic process, and Cellulose biosynthesis protein BcsQ: ALV91265.1, ALV91266.1, ALV91329.1, ALV91425.1, ALV91426.1, ALV91725.1, ALV91727.1, ALV91870.1, ALV91923.1, ALV91924.1, ALV92202.1, ALV92389.1, ALV92390.1, ALV92391.1, ALV92642.1, ALV92643.1, ALV92644.1, ALV92736.1, ALV92737.1, ALV92765.1, ALV92766.1, ALV92954.1, ALV92959.1, ALV92969.1, ALV93096.1, ALV93237.1, ALV93248.1, ALV93250.1, ALV93561.1, ALV93754.1, ALV93785.1, ALV93786.1, ALV93862.1, ALV93863.1, ALV93864.1, ALV93865.1, bcsG, ALV93967.1, ALV93968.1, ALV93969.1, ALV93970.1, bcsA, ALV93972.1, ALV93973.1, ALV93974.1, ALV93975.1, ALV93976.1, ALV93977.1, yhjQ, ALV93979.1
Mixed, incl. Cellulose metabolic process, and Cellulose biosynthesis protein BcsQ: ALV91329.1, ALV91425.1, ALV91426.1, ALV91725.1, ALV91727.1, ALV91870.1, ALV91923.1, ALV91924.1, ALV92389.1, ALV92390.1, ALV92391.1, ALV92642.1, ALV92643.1, ALV92644.1, ALV92765.1, ALV92766.1, ALV92954.1, ALV92959.1, ALV92969.1, ALV93096.1, ALV93237.1, ALV93248.1, ALV93250.1, ALV93561.1, ALV93754.1, ALV93785.1, ALV93786.1, bcsG, ALV93967.1, ALV93968.1, ALV93969.1, ALV93970.1, bcsA, ALV93972.1, ALV93973.1, ALV93974.1, ALV93975.1, ALV93976.1, ALV93977.1, yhjQ, ALV93979.1
Mostly uncharacterized, incl. DsrE/DsrF-like family, and Acyltransferase family: ALV91329.1, ALV91425.1, ALV91426.1, ALV91725.1, ALV91727.1, ALV91870.1, ALV91923.1, ALV91924.1, ALV92389.1, ALV92390.1, ALV92391.1, ALV92642.1, ALV92643.1, ALV92644.1, ALV92954.1, ALV92959.1, ALV92969.1, ALV93096.1, ALV93237.1, ALV93248.1, ALV93250.1, ALV93561.1, ALV93754.1, ALV93785.1, ALV93786.1
Mixed, incl. DsrE/DsrF-like family, and Acyltransferase family: ALV91329.1, ALV91425.1, ALV91426.1, ALV91727.1, ALV91870.1, ALV91923.1, ALV91924.1, ALV92389.1, ALV92390.1, ALV92391.1, ALV92954.1, ALV92969.1, ALV93096.1, ALV93248.1, ALV93250.1, ALV93561.1, ALV93754.1, ALV93785.1, ALV93786.1
Mixed, incl. DsrE/DsrF-like family, and Acyltransferase family: ALV91329.1, ALV91425.1, ALV91426.1, ALV91870.1, ALV91923.1, ALV91924.1, ALV92954.1, ALV92969.1, ALV93561.1, ALV93785.1, ALV93786.1
Mixed, incl. DsrE/DsrF-like family, and Acyltransferase family: ALV91329.1, ALV91425.1, ALV91426.1, ALV91870.1, ALV91924.1, ALV92954.1
Mixed, incl. RNA polymerase, and Helicase superfamily c-terminal domain: rpoA, ALV90956.1, ALV90959.1, rpoD, ALV91093.1, ALV91521.1, ALV91664.1, ALV92060.1, dinG, rapA, ALV93467.1, ALV93523.1, rpoH, rsd, rpoC, rpoB, rpoZ
Mixed, incl. Response to cobalt ion, and CAAX-box protein maturation: ALV91727.1, ALV93096.1, ALV93248.1, ALV93250.1, ALV93754.1
Mixed, incl. RNA polymerase, and Chromatin remodeling: ALV90956.1, ALV90959.1, ALV91664.1, ALV92060.1, dinG, rapA, ALV93467.1, rpoC, rpoB, rpoZ
Cellulose metabolic process, and Cellulose biosynthesis protein BcsQ: bcsG, ALV93967.1, ALV93968.1, ALV93969.1, ALV93970.1, bcsA, ALV93972.1, ALV93973.1, ALV93974.1, ALV93975.1, ALV93976.1, ALV93977.1, yhjQ, ALV93979.1
Cellulose biosynthetic process: bcsG, ALV93968.1, ALV93970.1, bcsA, ALV93972.1, ALV93973.1
RNA polymerase, and Chromatin remodeling: ALV90956.1, ALV90959.1, ALV92060.1, rpoB, rpoZ
Cellulose metabolic process: ALV93974.1, ALV93975.1, ALV93976.1, ALV93977.1, yhjQ
Mixed, incl. YCII-related domain, and Alpha/beta hydrolase fold: ALV91265.1, ALV91266.1, ALV92202.1, ALV92736.1, ALV92737.1
Mixed, incl. Cytosine catabolic process, and Racemase activity, acting on amino acids and derivatives: ALV90752.1, ALV92272.1, ALV92327.1, ALV92328.1, ALV92329.1, ALV92330.1, ALV94351.1, ppnP, ALV93231.1, ALV93232.1, ALV93233.1, ALV93234.1
Mixed, incl. Uridine phosphorylase activity, and Oligopeptide transport: ppnP, ALV93231.1, ALV93232.1, ALV93233.1, ALV93234.1
Mixed, incl. AAA domain, and Putative peptidoglycan binding domain: ALV92327.1, ALV92328.1, ALV92329.1, ALV92330.1, ALV94351.1
Mixed, incl. Phage lysozyme: ALV93283.1, ALV93284.1, ALV93285.1, ALV93286.1, ALV93287.1
Flagellar assembly, and Taxis: ALV94275.1, guaB, ALV91885.1, fliR, fliQ, fliP, ALV91889.1, fliN, fliM, fliL, ALV91893.1, fliJ, fliI, fliH, fliG, ALV91898.1, fliE, fliS, fliD, ALV91914.1, flhB, flhA, ALV92203.1, ALV92570.1, cheY, cheB, ALV92573.1, ALV92574.1, ALV92575.1, ALV92576.1, ALV92577.1, ALV92578.1, ALV92579.1, motA, ycgR, flgL, flgK, flgJ, flgI, flgH, flgG, flgF, flgE, flgD, flgC, ALV92710.1, ALV92711.1, ALV92712.1, ALV92713.1, ALV92887.1, ALV92953.1, ALV93094.1, ALV93266.1, ALV93537.1, fliA-2, ALV93721.1, ALV94055.1
Cilium, and Bacterial-type flagellum organization: fliR, fliQ, fliP, ALV91889.1, fliN, fliM, fliL, ALV91893.1, fliJ, fliI, fliH, fliG, ALV91898.1, fliE, fliS, fliD, ALV91914.1, flhB, flhA, ycgR, flgL, flgJ, flgI, flgH, flgG, flgF, flgE, flgD, flgC, ALV92710.1, ALV92711.1, ALV92712.1, ALV92713.1, fliA-2
Bacterial-type flagellum, and Bacterial flagellum biogenesis: fliR, fliQ, fliP, ALV91889.1, fliN, fliM, fliL, ALV91893.1, fliJ, fliI, fliH, fliG, ALV91898.1, fliE, flhB, flhA, flgL, flgJ, flgI, flgH, flgG, flgF, flgE, flgD, flgC, ALV92710.1, ALV92711.1
Bacterial-type flagellum: fliR, fliQ, fliP, ALV91889.1, fliN, fliM, fliL, ALV91893.1, fliJ, fliI, fliH, fliG, ALV91898.1, fliE, flhB, flhA
